Vesicle trafficking > post-Golgi trafficking > vesicle tethering > Golgin-mediated tethering > golgin (GC6)
Chara braunii, MapMan bin assignment (PLAZA 5.0)

Identifier: 22.3.4.10.7
Parent bin: Vesicle trafficking > post-Golgi trafficking > vesicle tethering > Golgin-mediated tethering

Genes assigned to this bin (1):
- CBR_g57070
